MapMan bin: Cell cycle organisation > mitosis and meiosis > meiotic recombination > meiotic double strand break initiation > accessory protein (DFO)
Species: Zoysia japonica ssp. nagirizaki
Database: MapMan bin assignment (PLAZA 5.0)
Identifier: 13.3.5.2.5
Parent bin: Cell cycle organisation > mitosis and meiosis > meiotic recombination > meiotic double strand break initiation

Genes assigned to this bin (1):
- Zjn_sc00028.1.g04360.1.sm.mk
